Organism: Bifidobacterium leontopitheci. Proteins placed by automatic annotation (unreviewed entries).

Other members. Genes: F7D09_1428 (A0A6I1GEL3)

Pathway: GDP-alpha-D-mannose biosynthesis (nucleotide-sugar biosynthesis) in Bifidobacterium leontopitheci.
